Carbohydrate-active enzymes of one genome, by CAZy family (locus or protein name [GenBank protein]).
Glycoside Hydrolases (GH) in 13 proteins; GlycosylTransferases (GT) in 34 proteins; Polysaccharide Lyases (PL) in 1 proteins; Carbohydrate Esterases (CE) in 2 proteins; Carbohydrate-Binding Modules (CBM) in 2 proteins

GH2
  AXE86_02880 [AME03117.1]
GH13
  AXE86_03550 [AME03236.1]
GH23
  AXE86_03185 [AME03173.1]
  AXE86_08470 [AME04105.1]
  AXE86_11020 [AME04556.1]
GH26
  AXE86_06150 [AME03684.1]
GH32
  AXE86_09410 [AME04275.1]
GH36
  AXE86_02855 [AME03112.1]
GH73
  AXE86_04290 [AME03363.1]
GHnc
  AXE86_02670 [AME03076.1]
GT2
  AXE86_02965 [AME03133.1]
  AXE86_08870 [AME04179.1]
  AXE86_07295 [AME03887.1]
  AXE86_04680 [AME03432.1]
  AXE86_08060 [AME04760.1]
  AXE86_01530 [AME02872.1]
  AXE86_04640 [AME03425.1]
  AXE86_02970 [AME03134.1]
GT2+GT2
  AXE86_07320 [AME03892.1]
GT2+GT2+GT2
  AXE86_07290 [AME03886.1]
GT4
  AXE86_08890 [AME04183.1]
GT5
  AXE86_09265 [AME04249.1]
GT9
  AXE86_04710 [AME03437.1]
  AXE86_04705 [AME03436.1]
GT19
  AXE86_03320 [AME03197.1]
GT26
  AXE86_01545 [AME02875.1]
GT28
  AXE86_01695 [AME02901.1]
  AXE86_02755 [AME03092.1]
GT30
  AXE86_03310 [AME03195.1]
GT32
  AXE86_04665 (fragment) [AME03429.1]
GT35
  AXE86_09255 [AME04247.1]
GT41
  AXE86_07305 [AME03889.1]
  AXE86_10925 [AME04798.1]
  AXE86_07310 [AME03890.1]
  AXE86_05580 [AME03582.1]
  AXE86_02550 [AME03052.1]
GT41+GT41
  AXE86_07300 [AME03888.1]
GT51
  AXE86_11385 [AME04620.1]
  AXE86_00765 [AME04685.1]
GT119
  AXE86_00775 [AME02732.1]
  AXE86_07845 [AME03993.1]
  AXE86_01470 [AME02860.1]
GT121
  AXE86_04685 [AME04729.1]
  AXE86_07755 [AME03975.1]
PL1
  AXE86_04875 [AME03469.1]
CE9
  AXE86_05640 [AME03592.1]
CE11
  AXE86_03340 [AME04709.1]
CBM34+GH13+GH77
  AXE86_09270 [AME04250.1]
CBM48+GH13
  AXE86_09260 [AME04248.1]

Together, these records describe Selenomonas sp. oral taxon 136 F0591.